Gfpt2
Organism: Rattus norvegicus (translated from human by orthology)
Identifier: Q4KMC4
Protein name: Glutamine--fructose-6-phosphate aminotransferase [isomerizing] 2

Regulation collected from pathway and interaction resources:
1. Signalling regulators without a cited paper, each acts on Gfpt2: Prkaca, Prkx [PhosphoSite, phosphoELM]
2. A0A0G2JSI8 regulates transcription of Gfpt2 [HTRIdb; PMID 20610535]
3. E2f4 regulates transcription of Gfpt2 [HTRIdb; PMID 17531812]
4. Phosphorylation at Ser202 by Prkaca [PhosphoSite, phosphoELM]; Prkx [PhosphoSite, phosphoELM]